One subsystem of Gut microbiome atlas model msp_0790, a genome-scale metabolic model of unclassified Clostridiales 4 (metagenomic species pangenome msp_0790): 34 reactions.
The model file names no subsystems; reactions are grouped by the subsystem or pathway that their identifiers have in BiGG, VMH, KEGG or MetaCyc, so a group may be only a fragment of its pathway.

1. ATP:CMP phosphotransferase, EC 2.7.4.14
   ATP + CMP <-> ADP + CDP  (cytosol)

2. UTP:ammonia ligase(ADP-forming), EC 6.3.4.2
   ATP + NH3 + UTP <-> ADP + Phosphate + CTP + 2 H+  (cytosol)

3. UTP:ammonia ligase(ADP-forming), EC 6.3.4.2
   H2O + ATP + L-Glutamine + UTP -> ADP + Phosphate + L-Glutamate + CTP + 2 H+  (cytosol)

4. Thymidine:orthophosphate deoxyribosyltransferase, EC 2.4.2.4
   Phosphate + H+ + Thymidine <-> Thymine + deoxyribose-1-phosphate  (cytosol)

5. deoxyuridine:orthophosphate 2-deoxy-D-ribosyltransferase, EC 2.4.2.1, 2.4.2.4, 2.4.2.23, 2.4.2.2
   Phosphate + H+ + Deoxyuridine <-> Uracil + deoxyribose-1-phosphate  (cytosol)

6. UMP:pyrophosphate phosphoribosyltransferase, EC 2.4.2.9
   Uracil + PRPP -> PPi + UMP  (cytosol)

7. ATP:nucleoside-phosphate phosphotransferase, EC 2.7.4.4, 2.7.4.14, 2.7.4.22, 2.7.4.-
   ATP + UMP <-> ADP + UDP  (cytosol)

8. Uridine:orthophosphate ribosyltransferase, EC 2.4.2.2, 2.4.2.3
   Phosphate + H+ + Uridine <-> Uracil + Ribose 1-phosphate  (cytosol)

9. Cytidine:orthophosphate alpha-D-ribosyltransferase, EC 2.4.2.2
   Phosphate + H+ + Cytidine <-> Cytosine + Ribose 1-phosphate  (cytosol)

10. ATP:dTMP phosphotransferase, EC 2.7.4.12, 2.7.4.9
   ATP + dTMP <-> ADP + dTDP  (cytosol)

11. Deoxycytidine aminohydrolase, EC 3.5.4.14, 3.5.4.5
   H2O + H+ + Deoxycytidine -> NH3 + Deoxyuridine  (cytosol)

12. ATP:deoxyuridine 5'-phosphotransferase, EC 2.7.1.21
   ATP + Deoxyuridine -> ADP + dUMP  (cytosol)

13. ATP:dTMP phosphotransferase, EC 2.7.4.4, 2.7.4.9
   ATP + dUMP <-> ADP + dUDP  (cytosol)

14. 5'-nucleotidase (dUMP), EC 3.1.3.5, 3.1.3.5
   H2O + dUMP -> Phosphate + H+ + Deoxyuridine  (cytosol)

15. 2',3'-Cyclic UMP 3'-nucleotidohydrolase, EC 3.1.4.16
   H2O + 2',3'-Cyclic UMP -> 3'-UMP  (cytosol)

16. Uridine 3'-monophosphate phosphohydrolase, EC 3.1.3.6
   H2O + 3'-UMP -> Phosphate + H+ + Uridine  (cytosol)

17. ATP:uridine 5'-phosphotransferase, EC 2.7.1.48
   ATP + Uridine -> ADP + UMP  (cytosol)

18. UTP:uridine 5'-phosphotransferase, EC 2.7.1.48
   UTP + Uridine -> UDP + UMP  (cytosol)

19. GTP:uridine 5'-phosphotransferase, EC 2.7.1.48
   GTP + Uridine -> GDP + UMP  (cytosol)

20. ITP:uridine 5'-phosphotransferase, EC 2.7.1.48
   ITP + Uridine -> IDP + UMP  (cytosol)

21. dGTP:uridine 5'-phosphotransferase, EC 2.7.1.48
   dGTP + Uridine -> UMP + dGDP  (cytosol)

22. dUTP:uridine 5'-phosphotransferase, EC 2.7.1.48
   Uridine + dUTP -> UMP + dUDP  (cytosol)

23. 2',3'-Cyclic CMP 3'-nucleotidohydrolase, EC 3.1.4.16
   H2O + 2',3'-Cyclic CMP -> 3'-CMP  (cytosol)

24. Cytidine 3'-phosphate phosphohydrolase, EC 3.1.3.6
   H2O + 3'-CMP -> Phosphate + H+ + Cytidine  (cytosol)

25. ATP:cytidine 5'-phosphotransferase, EC 2.7.1.48
   ATP + Cytidine -> ADP + CMP  (cytosol)

26. UTP:cytidine 5'-phosphotransferase, EC 2.7.1.48
   UTP + Cytidine -> UDP + CMP  (cytosol)

27. GTP:cytidine 5'-phosphotransferase, EC 2.7.1.48
   GTP + Cytidine -> GDP + CMP  (cytosol)

28. ITP:cytidine 5'-phosphotransferase, EC 2.7.1.48
   ITP + Cytidine -> CMP + IDP  (cytosol)

29. Cytidine aminohydrolase, EC 3.5.4.5
   H2O + H+ + Cytidine -> NH3 + Uridine  (cytosol)

30. dGTP:cytidine 5'-phosphotransferase, EC 2.7.1.48
   dGTP + Cytidine -> CMP + dGDP  (cytosol)

31. dUTP:cytidine 5'-phosphotransferase, EC 2.7.1.48
   dUTP + Cytidine -> CMP + dUDP  (cytosol)

32. Ribonucleotide reductase: UTP, EC 1.17.4.2
   UTP + trdrd -> H2O + dUTP + trdox  (cytosol)

33. dUTP nucleotidohydrolase, EC 3.6.1.19, 3.6.1.23
   H2O + dUTP -> PPi + dUMP  (cytosol)

34. TRDR, EC 1.6.4.5, 1.8.1.9
   NADP + trdrd -> NADPH + H+ + trdox  (cytosol)

Subsystem: Pyrimidine metabolism